Organism: Deinococcus geothermalis DSM 11300. Proteins placed by automatic annotation (unreviewed entries).

Other members. Genes: Dgeo_2008 (Q1IWT2)

Pathway: dTDP-L-rhamnose biosynthesis (carbohydrate biosynthesis) in Deinococcus geothermalis DSM 11300.
